Organism: Triticum dicoccoides

Inferred computationally, by protein orthology, from the curated rice pathway; names of forms and residue numbers follow that pathway's proteins.

Steps (the source gives no order; links and order are inferred where one step's product is used by another):

1. Physical interaction of GPA3 with VPS9A
Reaction: Homologues of GPA3 [trans-Golgi network membrane] + LOC119285188 [cytosol] -> GPA3-VPS9a complex [trans-Golgi network membrane]
Where:
  Homologues of GPA3 = any of TRIDC5BG076990, TRIDC4AG053260
  GPA3-VPS9a complex = complex of Homologues of GPA3, LOC119285188
Next: step 2, step 3

2. Conversion of Rab5a:GDP into Rab5a:GTP
Reaction: Rab5a:GDP [Golgi-associated vesicle] + GTP [cytosol] -> Rab5a:GTP [Golgi-associated vesicle] + GDP [cytosol]
Positive regulators: GPA3-VPS9a complex [trans-Golgi network membrane]
Where:
  Rab5a:GDP = complex of LOC119298817, GDP
  Rab5a:GTP = complex of LOC119298817, GTP
Next: step 3

3. Physical interaction of GPA3 with Rab5a via VPS9a
Reaction: GPA3-VPS9a complex [trans-Golgi network membrane] + Rab5a:GTP [Golgi-associated vesicle] -> GPA3-VPS9a-Rab5a:GTP [Golgi-associated vesicle]
Where:
  GPA3-VPS9a-Rab5a:GTP = complex of GPA3-VPS9a complex, Rab5a:GTP

4. Synthesis of highly branched alpha-glucan
Reaction: a 1,4-alpha-D-glucan -> a 1,4-alpha-D-glucan
Takes place in: plastid stroma
Catalysed by: BE, 1,4-alpha-glucan branching enzyme activity (EC 2.4.1.18)
Where:
  a 1,4-alpha-D-glucan = (1->4)-alpha-D-glucan
  BE = any of Homologues of SBE1, Homologues of SBEIII
  Homologues of SBE1 = any of TRIDC7AG076220, TRIDC7AG076190, LOC119339660
  Homologues of SBEIII = any of TRIDC2BG047810, TRIDC2AG045200
Next: step 7, step 5

5. Synthesis of amylose
Reaction: ADP-alpha-D-glucose + a 1,4-alpha-D-glucan -> ADP + amylose
Takes place in: plastid stroma
Catalysed by: Homologues of WAXY, alpha-1,4-glucan glucosyltransferase (NDP-glucose donor) activity (EC 2.4.1.242)
Where:
  ADP-alpha-D-glucose = ADP alpha-D-glucoside
  Homologues of WAXY = any of LOC119331011, LOC119287940
Next: step 6

6. Conversion of amylose to amylopectin
Reaction: amylose -> amylopectin
Takes place in: plastid stroma

7. Synthesis of amylopectin
Reaction: a 1,4-alpha-D-glucan -> amylopectin
Takes place in: plastid stroma
Catalysed by: DBE, isoamylase activity (EC 3.2.1.68)
Where:
  DBE = any of Homologues of ISA1, Homologues of PUL
  Homologues of ISA1 = any of TRIDC7BG022070, TRIDC7AG032310
  Homologues of PUL = any of LOC119330223, LOC119338297

Members (sub-pathways included) (53): LOC119278197, LOC119285188, LOC119287940, LOC119288218, LOC119293643, LOC119298817, LOC119301244, LOC119317866, LOC119319017, LOC119323186, LOC119324063, LOC119327341, LOC119329468, LOC119330223, LOC119331011, LOC119331169, LOC119333566, LOC119337381, LOC119337424, LOC119338297, LOC119338804, LOC119339660, LOC119341517, LOC119342026, LOC119349702, LOC119356535, LOC119364924, LOC119365727, TRIDC1AG013070, TRIDC1AG020270, TRIDC1BG017290, TRIDC1BG025330, TRIDC1BG059480, TRIDC2AG045200, TRIDC2AG054090, TRIDC2BG033050, TRIDC2BG047810, TRIDC4AG041680, TRIDC4AG053260, TRIDC4BG007370, TRIDC5AG067430, TRIDC5BG030550, TRIDC5BG072720, TRIDC5BG076990, TRIDC7AG014090, TRIDC7AG023510, TRIDC7AG032310, TRIDC7AG076190, TRIDC7AG076220, TRIDC7BG002820, TRIDC7BG013950-8026, TRIDC7BG022070, TRIDC7BG029370

Pathway: Regulatory network of nutrient accumulation
Plant Reactome R-TDI-9626305

Part of: Seed development
Contains the pathways:
- Starch biosynthesis